Organism: Mangrovibacterium diazotrophicum. Proteins placed by automatic annotation (unreviewed entries).

Sub-pathway: (R)-pantoate from 3-methyl-2-oxobutanoate
Step 1 of 2: 3-methyl-2-oxobutanoate hydroxymethyltransferase (EC 2.1.2.11). Genes: panB (BC643_3719, A0A419VWV0)
  (6R)-5,10-methylene-5,6,7,8-tetrahydrofolate + 3-methyl-2-oxobutanoate + H2O = 2-dehydropantoate + (6S)-5,6,7,8-tetrahydrofolate [RHEA:11824]
Step 2 of 2: 2-dehydropantoate 2-reductase (EC 1.1.1.169). Genes: BC643_0537 (A0A419W419), BC643_1612 (A0A419W714)
  (R)-pantoate + NADP(+) = 2-dehydropantoate + NADPH + H(+) [RHEA:16233]

Sub-pathway: beta-alanine from L-aspartate
Step 1 of 1: aspartate 1-decarboxylase (EC 4.1.1.11). Genes: panD (BC643_2490, A0A419W9I7)
  L-aspartate + H(+) = beta-alanine + CO2 [RHEA:19497]

Sub-pathway: (R)-pantothenate from (R)-pantoate and beta-alanine
Step 1 of 1: pantoate--beta-alanine ligase (AMP-forming) (EC 6.3.2.1). Genes: panC (BC643_2489, A0A419W9J4)
  (R)-pantoate + beta-alanine + ATP = (R)-pantothenate + AMP + diphosphate + H(+) [RHEA:10912]

Pathway: (R)-pantothenate biosynthesis (cofactor biosynthesis) in Mangrovibacterium diazotrophicum.
